# Coenzyme metabolism > phylloquinone biosynthesis > salvage phytyl-diphosphate biosynthesis

Organism: Allium sativum
Source: MapMan bin assignment (PLAZA 5.0)

Coenzyme metabolism > phylloquinone biosynthesis > salvage phytyl-diphosphate biosynthesis > phytyl-phosphate kinase (VTE6) (3):
- Asa8G02814
- Asa3G02503
- Asa2G06976

Identifier: 7.14.1
Parent bin: Coenzyme metabolism > phylloquinone biosynthesis
Child terms with annotated genes: Coenzyme metabolism > phylloquinone biosynthesis > salvage phytyl-diphosphate biosynthesis > phytyl-phosphate kinase (VTE6) (3)
